Protein homeostasis > ubiquitin-proteasome system > ubiquitin-fold protein conjugation > Cullin-based ubiquitylation complexes > CUL3-BTB E3 ubiquitin ligase complexes > BTB/POZ substrate adaptor activities > substate adaptor (LRB)
Aquilegia oxysepala, MapMan bin assignment (PLAZA 5.0)

Identifier: 19.2.2.8.2.2.2
Parent bin: Protein homeostasis > ubiquitin-proteasome system > ubiquitin-fold protein conjugation > Cullin-based ubiquitylation complexes > CUL3-BTB E3 ubiquitin ligase complexes > BTB/POZ substrate adaptor activities

Genes assigned to this bin (2):
- Aqoxy5G04033
- Aqoxy7G00182
